One subsystem of EMBL GEMs Croceibacter atlanticus HTCC2559, a genome-scale metabolic model of Croceibacter atlanticus HTCC2559: 8 reactions and 10 genes.
The model file names no subsystems; reactions are grouped by the subsystem or pathway that their identifiers have in BiGG, VMH, KEGG or MetaCyc, so a group may be only a fragment of its pathway.

- NADP+ + D-Serine ⇌ 2-Aminomalonate semialdehyde + H+ + NADPH in the cytosol. D-serine dehydrogenase, encoded by CA2559_RS04735 [WP_013186708_1].
- NADP+ + L-Serine ⇌ 2-Aminomalonate semialdehyde + H+ + NADPH in the cytosol. L-serine dehydrogenase (EC 1.1.1.276), encoded by CA2559_RS04735 [WP_013186708_1].
- 3-Phospho-D-glycerate + NAD+ → 3-Phosphohydroxypyruvate + H+ + NADH in the cytosol. Phosphoglycerate dehydrogenase (EC 1.1.1.95), encoded by CA2559_RS03755 [WP_013186513_1] or CA2559_RS08595 [WP_013187482_1].
- 3-Phosphohydroxypyruvate + L-Glutamate → 2-Oxoglutarate + O-Phospho-L-serine in the cytosol. Phosphoserine transaminase (EC 2.6.1.52), encoded by serC [WP_013187483_1].
- H2O + O-Phospho-L-serine → Phosphate + L-Serine in the cytosol. Phosphoserine phosphatase (L-serine) (EC 3.1.3.3), encoded by CA2559_RS03350 [WP_013186433_1].
- L-Serine + 5,6,7,8-Tetrahydrofolate ⇌ Glycine + H2O + 5,10-Methylenetetrahydrofolate in the cytosol. Glycine hydroxymethyltransferase, reversible (EC 2.1.2.1), encoded by glyA [WP_041241176_1].
- Acetyl-CoA + Glycine ⇌ L-2-Amino-3-oxobutanoate + CoA in the cytosol. Glycine C-acetyltransferase (EC 2.3.1.37), encoded by kbl [WP_013186402_1] or CA2559_RS05410 [WP_013186840_1] or CA2559_RS08030 [WP_013187369_1].
- L-Serine → Ammonium + Pyruvate in the cytosol. L-serine deaminase (EC 4.3.1.19), encoded by CA2559_RS10560 [WP_013187876_1].

Genes: CA2559_RS04735, glyA, kbl, CA2559_RS05410, CA2559_RS08030, CA2559_RS03755, CA2559_RS08595, serC, CA2559_RS03350, CA2559_RS10560

Subsystem: Glycine and Serine Metabolism